# Protein translocation > mitochondrion > inner mitochondrion membrane TIM translocation system > component Tim17

Organism: Glycine max
Source: MapMan bin assignment (PLAZA 5.0)

Genes assigned to this bin (3):
- LOC100786221 (mitochondrial import inner membrane translocase subunit TIM17-2)
- LOC100786954 (mitochondrial import inner membrane translocase subunit TIM17-2)
- LOC100783161 (mitochondrial import inner membrane translocase subunit TIM17-2)

Identifier: 23.2.3.4
Parent bin: Protein translocation > mitochondrion > inner mitochondrion membrane TIM translocation system
